L-phenylalanine biosynthesis in Aspergillus sclerotiicarbonarius CBS 121057

Class: Amino-acid biosynthesis. Proteins placed by automatic annotation (unreviewed entries).

Sub-pathway: phenylpyruvate from prephenate
Step 1 of 1: prephenate dehydratase (EC 4.2.1.51). Genes: BO78DRAFT_14525 (A0A319EYJ3)
  prephenate + H(+) = 3-phenylpyruvate + CO2 + H2O [RHEA:21648]
